# Solute transport > primary active transport > P-type ATPase superfamily > P4 family

Organism: Olea europaea
Source: MapMan bin assignment (PLAZA 5.0)

Solute transport > primary active transport > P-type ATPase superfamily > P4 family > phospholipid flippase complex (22):
Oeu000485.1 Oeu002793.1 Oeu004349.1 Oeu004714.1 Oeu005063.1 Oeu007828.1 Oeu008945.1 Oeu011715.3 Oeu013058.1 Oeu024011.4 Oeu024122.1 Oeu025999.1 Oeu042525.1 Oeu044191.1 Oeu044397.1 Oeu044399.1 Oeu044544.2 Oeu048995.1 Oeu053660.3 Oeu054550.1 Oeu058673.1 Oeu062925.1

Identifier: 24.1.2.4
Parent bin: Solute transport > primary active transport > P-type ATPase superfamily
Child terms with annotated genes: Solute transport > primary active transport > P-type ATPase superfamily > P4 family > phospholipid flippase complex (22)
